Fatty acid biosynthesis - Vibrio aestuarianus 08_114_4T3
KEGG pathway vaes00061
Organism: Vibrio aestuarianus 08_114_4T3 (Prokaryotes > Bacteria > other Gammaproteobacteria > Vibrionales)
Genes are placed on KEGG's reference pathway by orthology. The organism may not use every step.
Only part of this genome's gene assignments is listed here.
Class: Metabolism > Lipid metabolism

[Reactions]
Acetyl-[acyl-carrier protein] + Malonyl-[acyl-carrier protein] => Acetoacetyl-[acp]. Acetyl-[acyl-carrier protein] + Malonyl-[acyl-carrier protein] <=> Acetoacetyl-[acp] + CO2 + Acyl-carrier protein (R04355, EC 2.3.1.41). Catalysed by 3-oxoacyl-[acyl-carrier-protein] synthase I: fabB (MCL31_11435).
(3R)-3-Hydroxybutanoyl-[acyl-carrier protein] <=> But-2-enoyl-[acyl-carrier protein]. (3R)-3-Hydroxybutanoyl-[acyl-carrier protein] <=> But-2-enoyl-[acyl-carrier protein] + H2O (R04428, EC 4.2.1.59). Catalysed by 3-hydroxyacyl-[acyl-carrier protein] dehydratase / trans-2-decenoyl-[acyl-carrier protein] isomerase: fabA (MCL31_00035).
Butyryl-[acp] + Malonyl-[acyl-carrier protein] => 3-Oxohexanoyl-[acp]. Butyryl-[acp] + Malonyl-[acyl-carrier protein] <=> 3-Oxohexanoyl-[acp] + CO2 + Acyl-carrier protein (R04952, EC 2.3.1.41). Catalysed by 3-oxoacyl-[acyl-carrier-protein] synthase I: fabB.
(3R)-3-Hydroxyhexanoyl-[acyl-carrier protein] <=> trans-Hex-2-enoyl-[acp]. (3R)-3-Hydroxyhexanoyl-[acyl-carrier protein] <=> trans-Hex-2-enoyl-[acp] + H2O (R04954, EC 4.2.1.59). Catalysed by 3-hydroxyacyl-[acyl-carrier protein] dehydratase / trans-2-decenoyl-[acyl-carrier protein] isomerase: fabA.
Hexanoyl-[acp] + Malonyl-[acyl-carrier protein] => 3-Oxooctanoyl-[acp]. Hexanoyl-[acp] + Malonyl-[acyl-carrier protein] <=> 3-Oxooctanoyl-[acp] + CO2 + Acyl-carrier protein (R04957, EC 2.3.1.41). Catalysed by 3-oxoacyl-[acyl-carrier-protein] synthase I: fabB.
(3R)-3-Hydroxyoctanoyl-[acyl-carrier protein] <=> trans-Oct-2-enoyl-[acp]. (3R)-3-Hydroxyoctanoyl-[acyl-carrier protein] <=> trans-Oct-2-enoyl-[acp] + H2O (R04537, EC 4.2.1.59). Catalysed by 3-hydroxyacyl-[acyl-carrier protein] dehydratase / trans-2-decenoyl-[acyl-carrier protein] isomerase: fabA.
Octanoyl-[acp] + Malonyl-[acyl-carrier protein] => 3-Oxodecanoyl-[acp]. Octanoyl-[acp] + Malonyl-[acyl-carrier protein] <=> 3-Oxodecanoyl-[acp] + CO2 + Acyl-carrier protein (R04960, EC 2.3.1.41). Catalysed by 3-oxoacyl-[acyl-carrier-protein] synthase I: fabB.
(3R)-3-Hydroxydecanoyl-[acyl-carrier protein] <=> trans-Dec-2-enoyl-[acp]. (3R)-3-Hydroxydecanoyl-[acyl-carrier protein] <=> trans-Dec-2-enoyl-[acp] + H2O (R04535, EC 4.2.1.59). Catalysed by 3-hydroxyacyl-[acyl-carrier protein] dehydratase / trans-2-decenoyl-[acyl-carrier protein] isomerase: fabA.
Decanoyl-[acp] + Malonyl-[acyl-carrier protein] => 3-Oxododecanoyl-[acp]. Decanoyl-[acp] + Malonyl-[acyl-carrier protein] <=> 3-Oxododecanoyl-[acp] + CO2 + Acyl-carrier protein (R04963, EC 2.3.1.41). Catalysed by 3-oxoacyl-[acyl-carrier-protein] synthase I: fabB.
(3R)-3-Hydroxydodecanoyl-[acyl-carrier protein] <=> trans-Dodec-2-enoyl-[acp]. (3R)-3-Hydroxydodecanoyl-[acyl-carrier protein] <=> trans-Dodec-2-enoyl-[acp] + H2O (R04965, EC 4.2.1.59). Catalysed by 3-hydroxyacyl-[acyl-carrier protein] dehydratase / trans-2-decenoyl-[acyl-carrier protein] isomerase: fabA.
Dodecanoyl-[acyl-carrier protein] + Malonyl-[acyl-carrier protein] => 3-Oxotetradecanoyl-[acp]. Dodecanoyl-[acyl-carrier protein] + Malonyl-[acyl-carrier protein] <=> 3-Oxotetradecanoyl-[acp] + CO2 + Acyl-carrier protein (R04726, EC 2.3.1.41). Catalysed by 3-oxoacyl-[acyl-carrier-protein] synthase I: fabB.
(3R)-3-Hydroxytetradecanoyl-[acyl-carrier protein] <=> trans-Tetradec-2-enoyl-[acp]. (3R)-3-Hydroxytetradecanoyl-[acyl-carrier protein] <=> trans-Tetradec-2-enoyl-[acp] + H2O (R04568, EC 4.2.1.59). Catalysed by 3-hydroxyacyl-[acyl-carrier protein] dehydratase / trans-2-decenoyl-[acyl-carrier protein] isomerase: fabA.
Tetradecanoyl-[acp] + Malonyl-[acyl-carrier protein] => 3-Oxohexadecanoyl-[acp]. Tetradecanoyl-[acp] + Malonyl-[acyl-carrier protein] <=> 3-Oxohexadecanoyl-[acp] + CO2 + Acyl-carrier protein (R04968, EC 2.3.1.41). Catalysed by 3-oxoacyl-[acyl-carrier-protein] synthase I: fabB.
(3R)-3-Hydroxypalmitoyl-[acyl-carrier protein] <=> trans-Hexadec-2-enoyl-[acp]. (3R)-3-Hydroxypalmitoyl-[acyl-carrier protein] <=> trans-Hexadec-2-enoyl-[acp] + H2O (R04544, EC 4.2.1.59). Catalysed by 3-hydroxyacyl-[acyl-carrier protein] dehydratase / trans-2-decenoyl-[acyl-carrier protein] isomerase: fabA.
Acetyl-CoA <=> Malonyl-CoA. ATP + Acetyl-CoA + HCO3- <=> ADP + Orthophosphate + Malonyl-CoA (R00742, EC 6.4.1.2). Catalysed by acetyl-CoA carboxylase, biotin carboxylase subunit: accC (MCL31_08095); acetyl-CoA carboxylase carboxyl transferase subunit beta: accD (MCL31_02495).
Acyl-[acyl-carrier protein] + Malonyl-[acyl-carrier protein] => 3-Oxoacyl-[acyl-carrier protein]. Acyl-[acyl-carrier protein] + Malonyl-[acyl-carrier protein] <=> 3-Oxoacyl-[acyl-carrier protein] + CO2 + Acyl-carrier protein (R02768, EC 2.3.1.41). Catalysed by 3-oxoacyl-[acyl-carrier-protein] synthase I: fabB.
(3R)-3-Hydroxyacyl-[acyl-carrier protein] <=> trans-2,3-Dehydroacyl-[acyl-carrier protein]. (3R)-3-Hydroxyacyl-[acyl-carrier protein] <=> trans-2,3-Dehydroacyl-[acyl-carrier protein] + H2O (R10208, EC 4.2.1.59). Catalysed by 3-hydroxyacyl-[acyl-carrier protein] dehydratase / trans-2-decenoyl-[acyl-carrier protein] isomerase: fabA.
Hexadecanoyl-[acp] + Malonyl-[acyl-carrier protein] => 3-Oxostearoyl-[acp]. Hexadecanoyl-[acp] + Malonyl-[acyl-carrier protein] <=> 3-Oxostearoyl-[acp] + Acyl-carrier protein + CO2 (R07762, EC 2.3.1.41). Catalysed by 3-oxoacyl-[acyl-carrier-protein] synthase I: fabB.
trans-Dec-2-enoyl-[acp] <=> cis-Dec-3-enoyl-[acp] (R07639, EC 5.3.3.14). Catalysed by 3-hydroxyacyl-[acyl-carrier protein] dehydratase / trans-2-decenoyl-[acyl-carrier protein] isomerase: fabA.
